MapMan bin: Nutrient uptake > nitrogen assimilation > ammonium assimilation > glutamate synthase activities > Fd-dependent glutamate synthase (Fd-GOGAT)
Species: Triticum turgidum
Database: MapMan bin assignment (PLAZA 5.0)
Identifier: 25.1.4.2.1
Parent bin: Nutrient uptake > nitrogen assimilation > ammonium assimilation > glutamate synthase activities

Genes assigned to this bin (2):
- TRITD2Av1G036960
- TRITD2Bv1G047890
